A KEGG organism pathway
Organism: Candidatus Thiothrix anitrata (Prokaryotes > Bacteria > other Gammaproteobacteria > Thiothrix)
Genes are placed on KEGG's reference pathway by orthology. The organism may not use every step.

## Reaction sequence 1
1. Malonyl-[acyl-carrier protein] => Malonyl-[acp] methyl ester. S-Adenosyl-L-methionine + Malonyl-[acyl-carrier protein] <=> S-Adenosyl-L-homocysteine + Malonyl-[acp] methyl ester (R09543, EC 2.1.1.197). Catalysed by malonyl-CoA O-methyltransferase: bioC (J8380_08945).
2. Malonyl-[acp] methyl ester => 3-Ketoglutaryl-[acp] methyl ester. Malonyl-[acp] methyl ester + Malonyl-[acyl-carrier protein] <=> 3-Ketoglutaryl-[acp] methyl ester + CO2 + Acyl-carrier protein (R10115, EC 2.3.1.179). Catalysed by 3-oxoacyl-[acyl-carrier-protein] synthase II: fabF (J8380_13190).
3. 3-Ketoglutaryl-[acp] methyl ester => 3-Hydroxyglutaryl-[acp] methyl ester. 3-Ketoglutaryl-[acp] methyl ester + NADPH + H+ <=> 3-Hydroxyglutaryl-[acp] methyl ester + NADP+ (R10116, EC 1.1.1.100). Catalysed by 3-oxoacyl-[acyl-carrier protein] reductase: fabG (J8380_13180).
4. 3-Hydroxyglutaryl-[acp] methyl ester => Enoylglutaryl-[acp] methyl ester. 3-Hydroxyglutaryl-[acp] methyl ester <=> Enoylglutaryl-[acp] methyl ester + H2O (R10117, EC 4.2.1.59). Catalysed by 3-hydroxyacyl-[acyl-carrier-protein] dehydratase: fabZ (J8380_17035).
5. Enoylglutaryl-[acp] methyl ester => Glutaryl-[acp] methyl ester. Enoylglutaryl-[acp] methyl ester + NADPH + H+ <=> Glutaryl-[acp] methyl ester + NADP+ (R10118, EC 1.3.1.10). Catalysed by enoyl-[acyl-carrier protein] reductase I: J8380_00435.
6. Glutaryl-[acp] methyl ester => 3-Ketopimeloyl-[acp] methyl ester. Glutaryl-[acp] methyl ester + Malonyl-[acyl-carrier protein] <=> 3-Ketopimeloyl-[acp] methyl ester + CO2 + Acyl-carrier protein (R10119, EC 2.3.1.179). Catalysed by 3-oxoacyl-[acyl-carrier-protein] synthase II: fabF.
7. 3-Ketopimeloyl-[acp] methyl ester => 3-Hydroxypimeloyl-[acp] methyl ester. 3-Ketopimeloyl-[acp] methyl ester + NADPH + H+ <=> 3-Hydroxypimeloyl-[acp] methyl ester + NADP+ (R10120, EC 1.1.1.100). Catalysed by 3-oxoacyl-[acyl-carrier protein] reductase: fabG.
8. 3-Hydroxypimeloyl-[acp] methyl ester => Enoylpimeloyl-[acp] methyl ester. 3-Hydroxypimeloyl-[acp] methyl ester <=> Enoylpimeloyl-[acp] methyl ester + H2O (R10121, EC 4.2.1.59). Catalysed by 3-hydroxyacyl-[acyl-carrier-protein] dehydratase: fabZ.
9. Enoylpimeloyl-[acp] methyl ester => Pimeloyl-[acyl-carrier protein] methyl ester. Enoylpimeloyl-[acp] methyl ester + NADPH + H+ <=> Pimeloyl-[acyl-carrier protein] methyl ester + NADP+ (R10122, EC 1.3.1.10). Catalysed by enoyl-[acyl-carrier protein] reductase I: J8380_00435.
10. Pimeloyl-[acyl-carrier protein] methyl ester => Pimeloyl-[acyl-carrier protein]. Pimeloyl-[acyl-carrier protein] methyl ester + H2O <=> Pimeloyl-[acyl-carrier protein] + Methanol (R09725, EC 3.1.1.85). Catalysed by pimeloyl-[acyl-carrier protein] methyl ester esterase: bioH (J8380_08940).

## Reaction sequence 2
1. Pimeloyl-[acyl-carrier protein] => 8-Amino-7-oxononanoate. Pimeloyl-[acyl-carrier protein] + L-Alanine <=> 8-Amino-7-oxononanoate + Acyl-carrier protein + CO2 (R10124, EC 2.3.1.47). Catalysed by 8-amino-7-oxononanoate synthase: bioF (J8380_05795).
2. New starting compound: Pimeloyl-CoA => 8-Amino-7-oxononanoate. Pimeloyl-CoA + L-Alanine <=> 8-Amino-7-oxononanoate + CoA + CO2 (R03210, EC 2.3.1.47). Catalysed by 8-amino-7-oxononanoate synthase: bioF.
3. 8-Amino-7-oxononanoate => 7,8-Diaminononanoate. S-Adenosyl-L-methionine + 8-Amino-7-oxononanoate <=> S-Adenosyl-4-methylthio-2-oxobutanoate + 7,8-Diaminononanoate (R03231, EC 2.6.1.62). Catalysed by adenosylmethionine---8-amino-7-oxononanoate aminotransferase: bioA (J8380_09015).
4. 7,8-Diaminononanoate => Dethiobiotin. ATP + 7,8-Diaminononanoate + CO2 <=> ADP + Orthophosphate + Dethiobiotin (R03182, EC 6.3.3.3). Catalysed by dethiobiotin synthetase: bioD (J8380_03575).
5. Dethiobiotin => Biotin. Dethiobiotin + Sulfur donor + 2 S-Adenosyl-L-methionine + 2 e- + 2 H+ <=> Biotin + 2 L-Methionine + 2 5'-Deoxyadenosine (R01078, EC 2.8.1.6). Catalysed by biotin synthase: bioB (J8380_07595).

## Further reactions
  8-Amino-7-(carboxyamino)nonanoate => Dethiobiotin. 8-Amino-7-(carboxyamino)nonanoate + ATP <=> Dethiobiotin + ADP + Orthophosphate (R12934, EC 6.3.3.3). Catalysed by dethiobiotin synthetase: bioD.
  Biotin => Biotinyl-5'-AMP. ATP + Biotin <=> Diphosphate + Biotinyl-5'-AMP (R01074, EC 6.3.4.15). Catalysed by BirA family transcriptional regulator, biotin operon repressor / biotin---[acetyl-CoA-carboxylase] ligase: J8380_00695.
  Biotinyl-5'-AMP => Holo-[carboxylase]. Biotinyl-5'-AMP + Apo-[carboxylase] <=> AMP + Holo-[carboxylase] (R05145, EC 6.3.4.15). Catalysed by BirA family transcriptional regulator, biotin operon repressor / biotin---[acetyl-CoA-carboxylase] ligase: J8380_00695.

Name of this pathway: Biotin metabolism - Candidatus Thiothrix anitrata
KEGG pathway tani00780
Class: Metabolism > Metabolism of cofactors and vitamins

## Modules complete in this genome
  Biotin biosynthesis, pimeloyl-ACP/CoA => biotin (M00123)
  Pimeloyl-ACP biosynthesis, BioC-BioH pathway, malonyl-ACP => pimeloyl-ACP (M00572)
